Photosynthesis > photophosphorylation > chlororespiration > NADH dehydrogenase-like (NDH) complex > assembly and maintenance > assembly factor (CRR9)
Secale cereale, MapMan bin assignment (PLAZA 5.0)

Identifier: 1.1.8.1.6.10
Parent bin: Photosynthesis > photophosphorylation > chlororespiration > NADH dehydrogenase-like (NDH) complex > assembly and maintenance

Genes assigned to this bin (2):
- GWHGASIY007107
- GWHGASIY011636
